# Carotenoid biosynthesis - Staphylococcus equorum
KEGG pathway seqo00906
Organism: Staphylococcus equorum (Prokaryotes > Bacteria > Bacilli > Staphylococcus)
The steps and any description are KEGG's general ones. This genome's genes are matched to them by orthology.
Only part of this genome's gene assignments is listed here.
Class: Metabolism > Metabolism of terpenoids and polyketides

Staphyloxanthin biosynthesis, bacteria, farnesyl-PP => staphyloxanthin (module M01038, complete in this genome):
1. trans,trans-Farnesyl diphosphate => Presqualene diphosphate. 2 trans,trans-Farnesyl diphosphate <=> Diphosphate + Presqualene diphosphate (R00702, EC 2.5.1.96). Catalysed by 4,4'-diapophytoene synthase: SE1039_25790.
2. Presqualene diphosphate => 4,4'-Diapophytoene. Presqualene diphosphate <=> 4,4'-Diapophytoene + Diphosphate (R09793, EC 2.5.1.96). Catalysed by 4,4'-diapophytoene synthase: SE1039_25790.
3. 4,4'-Diapophytoene => 4,4'-Diaponeurosporene. 4,4'-Diapophytoene + 3 FAD <=> 4,4'-Diaponeurosporene + 3 FADH2 (R07653, EC 1.3.8.2). Catalysed by 4,4'-diapophytoene desaturase: SE1039_25780.
4. 4,4'-Diaponeurosporene => 4,4'-Diaponeurosporen-4-al. 4,4'-Diaponeurosporene + 2 Reduced acceptor + 2 Oxygen <=> 4,4'-Diaponeurosporen-4-al + 2 Acceptor + 3 H2O (R09727, EC 1.14.99.44). Catalysed by diapolycopene oxygenase: SE1039_25810.
5. 4,4'-Diaponeurosporen-4-al => 4,4'-Diaponeurosporenic acid. 4,4'-Diaponeurosporen-4-al + Reduced acceptor + Oxygen <=> 4,4'-Diaponeurosporenic acid + Acceptor + H2O (R09728, EC 1.2.99.-). Catalysed by 4,4'-diapolycopenoate synthase / 4,4'-diaponeurosporenal dehydrogenase: SE1039_17070; diapolycopene oxygenase: SE1039_25810.
6. 4,4'-Diaponeurosporenic acid <=> Glucosyl-4,4'-diaponeurosporenoate (R07655, EC 2.4.1.-). Catalysed by 4,4'-diaponeurosporenoate glycosyltransferase: SE1039_25800.
7. Glucosyl-4,4'-diaponeurosporenoate => Staphyloxanthin. Reaction R07656.

Further reactions:
- 4,4'-Diaponeurosporene => 4,4'-Diaponeurosporenic acid. 4,4'-Diaponeurosporene + 3 Reduced acceptor + 3 Oxygen <=> 4,4'-Diaponeurosporenic acid + 3 Acceptor + 4 H2O (R07654). Catalysed by diapolycopene oxygenase: SE1039_25810.
- 4,4'-Diaponeurosporene => 4,4'-Diapolycopene. 4,4'-Diaponeurosporene + FAD <=> 4,4'-Diapolycopene + FADH2 (R09746, EC 1.3.8.2). Catalysed by 4,4'-diapophytoene desaturase: SE1039_25780.
- 4,4'-Diapolycopene => 4,4'-Diapolycopenedial. 4,4'-Diapolycopene + 4 Reduced acceptor + 4 Oxygen <=> 4,4'-Diapolycopenedial + 4 Acceptor + 6 H2O (R09671, EC 1.14.99.44). Catalysed by diapolycopene oxygenase: SE1039_25810.
- 4,4'-Diapolycopenedial => 4,4'-Diapolycopene-4,4'-dioate. 4,4'-Diapolycopenedial + 2 H2O + 2 Acceptor <=> 4,4'-Diapolycopene-4,4'-dioate + 2 Reduced acceptor (R11914, EC 1.2.99.10). Catalysed by 4,4'-diapolycopenoate synthase / 4,4'-diaponeurosporenal dehydrogenase: SE1039_17070.

Modules complete in this genome:
- Staphyloxanthin biosynthesis, bacteria, farnesyl-PP => staphyloxanthin (M01038)
